Organism: Physcomitrium patens
Source: MapMan bin assignment (MapMan store resource 542)

Trimethylguanosine-capped import adaptor (1):
pp3c8_11540v3.1

SnRNA adaptor (1):
pp3c10_2240v3.1

MapMan bin: RNA processing > RNA export > receptor-mediated nuclear transport > cargo adapter protein activities
Identifier: 16.3.1.2
Parent bin: RNA processing > RNA export > receptor-mediated nuclear transport
Child terms with annotated genes: RNA processing > RNA export > receptor-mediated nuclear transport > cargo adapter protein activities > trimethylguanosine-capped RNA import adaptor (Snurportin) (1); RNA processing > RNA export > receptor-mediated nuclear transport > cargo adapter protein activities > snRNA export adaptor (PHAX) (1)
